Pathway: Biosynthesis of siderophore group nonribosomal peptides - Leclercia pneumoniae
KEGG pathway lpnu01053
Organism: Leclercia pneumoniae (Prokaryotes > Bacteria > Enterobacteria > Leclercia)
Derived from the reference map by orthology, which does not show that the pathway is active here.
Only part of this genome's gene assignments is listed here.
Class: Metabolism > Metabolism of terpenoids and polyketides

Reactions:
* Chorismate <=> Isochorismate (R01717, EC 5.4.4.2). Catalysed by isochorismate synthase: entC (KQ929_15150); menaquinone-specific isochorismate synthase: menF (KQ929_06100).
* (2S,3S)-2,3-Dihydro-2,3-dihydroxybenzoate => 2,3-Dihydroxybenzoate. (2S,3S)-2,3-Dihydro-2,3-dihydroxybenzoate + NAD+ <=> 2,3-Dihydroxybenzoate + NADH + H+ (R01505, EC 1.3.1.28). Catalysed by 2,3-dihydro-2,3-dihydroxybenzoate dehydrogenase: entA (KQ929_15135).
* 2,3-Dihydroxybenzoate => Enterochelin. 6 ATP + 3 2,3-Dihydroxybenzoate + 3 L-Serine <=> Enterochelin + 6 AMP + 6 Diphosphate (R07644, EC 6.3.2.14). Catalysed by enterobactin synthetase component D / holo-[acyl-carrier protein] synthase: entD (KQ929_15220); 2,3-dihydroxybenzoate---[aryl-carrier protein] ligase: entE (KQ929_15145); L-serine---[L-seryl-carrier protein] ligase: entF (KQ929_15200).

Other genes on the map:
* entH (KQ929_15130): proofreading thioesterase EntH [K24147]
